Organism: Musa acuminata
Source: MapMan bin assignment (PLAZA 5.0)

Genes assigned to this bin (2):
- Ma04_g01300
- Ma05_g01950

MapMan bin: Lipid metabolism > lipid degradation > fatty acid degradation > glyoxylate cycle > peroxisomal NAD-dependent malate dehydrogenase
Identifier: 5.7.3.6.5
Parent bin: Lipid metabolism > lipid degradation > fatty acid degradation > glyoxylate cycle
